Transport, Inner Membrane in Oceanicola granulosus HTCC2516
Subsystem of EMBL GEMs Oceanicola granulosus HTCC2516, a genome-scale metabolic model of Oceanicola granulosus HTCC2516. It holds 110 reactions and 80 genes.
The model file names no subsystems; reactions are grouped by the subsystem or pathway that their identifiers have in BiGG, VMH, KEGG or MetaCyc, so a group may be only a fragment of its pathway.

1. 1,4-alpha-D-glucan transport via ABC system (periplasm)
   ATP [cytosol] + H2O [cytosol] + 1,4-alpha-D-glucan [periplasm] -> 1,4-alpha-D-glucan [cytosol] + ADP [cytosol] + H+ [cytosol] + Phosphate [cytosol]
   Genes: (WP_007254949.1 and WP_007256466.1 and WP_007256467.1 and WP_007256468.1) or (WP_007256466.1 and WP_007256467.1 and WP_007256468.1 and WP_007256598.1)

2. 2-Acyl-sn-glycero-3-phosphatidate (n-C14:1) transporter via facilitated diffusion (periplasm)
   2-tetradec-7-enoyl-sn-glycerol 3-phosphate [periplasm] -> 2-tetradec-7-enoyl-sn-glycerol 3-phosphate [cytosol]

3. 2-Acyl-sn-glycero-3-phosphoethanolamine (n-C12:0) transporter via facilitated diffusion (periplasm)
   2-Acyl-sn-glycero-3-phosphoethanolamine (n-C12:0) [periplasm] -> 2-Acyl-sn-glycero-3-phosphoethanolamine (n-C12:0) [cytosol]

4. 2-Acyl-sn-glycero-3-phosphoethanolamine (n-C14:0) transporter via facilitated diffusion (periplasm)
   2-Acyl-sn-glycero-3-phosphoethanolamine (n-C14:0) [periplasm] -> 2-Acyl-sn-glycero-3-phosphoethanolamine (n-C14:0) [cytosol]

5. 2-Acyl-sn-glycero-3-phosphoethanolamine (n-C14:1) transporter via facilitated diffusion (periplasm)
   2-Acyl-sn-glycero-3-phosphoethanolamine (n-C14:1) [periplasm] -> 2-Acyl-sn-glycero-3-phosphoethanolamine (n-C14:1) [cytosol]

6. 2-Acyl-sn-glycero-3-phosphoethanolamine (n-C16:0) transporter via facilitated diffusion (periplasm)
   2-Acyl-sn-glycero-3-phosphoethanolamine (n-C16:0) [periplasm] -> 2-Acyl-sn-glycero-3-phosphoethanolamine (n-C16:0) [cytosol]

7. 2-Acyl-sn-glycero-3-phosphoethanolamine (n-C16:1) transporter via facilitated diffusion (periplasm)
   2-Acyl-sn-glycero-3-phosphoethanolamine (n-C16:1) [periplasm] -> 2-Acyl-sn-glycero-3-phosphoethanolamine (n-C16:1) [cytosol]

8. 2-Acyl-sn-glycero-3-phosphoethanolamine (n-C18:0) transporter via facilitated diffusion (periplasm)
   2-Acyl-sn-glycero-3-phosphoethanolamine (n-C18:0) [periplasm] -> 2-Acyl-sn-glycero-3-phosphoethanolamine (n-C18:0) [cytosol]

9. 2-Acyl-sn-glycero-3-phosphoethanolamine (n-C18:1) transporter via facilitated diffusion (periplasm)
   2-Acyl-sn-glycero-3-phosphoethanolamine (n-C18:1) [periplasm] -> 2-Acyl-sn-glycero-3-phosphoethanolamine (n-C18:1) [cytosol]

10. 2-Acyl-sn-glycero-3-phosphoglycerol (n-C14:0) transporter via facilitated diffusion (periplasm)
   2-Acyl-sn-glycero-3-phosphoglycerol (n-C14:0) [periplasm] -> 2-Acyl-sn-glycero-3-phosphoglycerol (n-C14:0) [cytosol]

11. 2-Acyl-sn-glycero-3-phosphoglycerol (n-C14:1) transporter via facilitated diffusion (periplasm)
   2-Acyl-sn-glycero-3-phosphoglycerol (n-C14:1) [periplasm] -> 2-Acyl-sn-glycero-3-phosphoglycerol (n-C14:1) [cytosol]

12. 2DHGLCNkt tpp
   H+ [periplasm] + 2-Dehydro-D-gluconate [periplasm] -> H+ [cytosol] + 2-Dehydro-D-gluconate [cytosol]

13. 4-hydroxybenzoaldehyde transport in via proton symport  (periplasm)
   H+ [periplasm] + 4-Hydroxybenzaldehyde [periplasm] -> H+ [cytosol] + 4-Hydroxybenzaldehyde [cytosol]

14. 4 hydroxyphenylacetate transport in via proton symport periplasm
   H+ [periplasm] + 4-Hydroxyphenylacetate [periplasm] -> H+ [cytosol] + 4-Hydroxyphenylacetate [cytosol]
   Genes: WP_050769111.1

15. Adenine transport via proton symport (reversible) (periplasm)
   Adenine [periplasm] + H+ [periplasm] <-> Adenine [cytosol] + H+ [cytosol]
   Genes: WP_007254783.1

16. Adenosine transport in via proton symport (periplasm)
   Adenosine [periplasm] + H+ [periplasm] <-> Adenosine [cytosol] + H+ [cytosol]

17. D-alanyl-D-alanine (DalaDala) transport via ABC system (periplasm)
   ATP [cytosol] + H2O [cytosol] + D-Alanyl-D-alanine [periplasm] -> ADP [cytosol] + D-Alanyl-D-alanine [cytosol] + H+ [cytosol] + Phosphate [cytosol]
   Genes: (WP_007253625.1 and WP_007255828.1 and WP_007255829.1 and WP_007255830.1 and WP_040615159.1) or (WP_007254342.1 and WP_007255295.1 and WP_007255298.1 and WP_007257207.1 and WP_050769159.1) or (WP_007255295.1 and WP_007255298.1 and WP_007257207.1 and WP_007257208.1 and WP_050769159.1) or (WP_007255828.1 and WP_007255829.1 and WP_007255830.1 and WP_007255831.1 and WP_040615159.1)

18. L-aspartate transport via ABC system (periplasm), EC 3.6.3.21
   ATP [cytosol] + H2O [cytosol] + L-Aspartate [periplasm] -> ADP [cytosol] + L-Aspartate [cytosol] + H+ [cytosol] + Phosphate [cytosol]
   Genes: WP_007255182.1 and WP_007255184.1 and WP_007255186.1 and WP_040615707.1

19. Benzaldehyde transport in via proton symport (periplasm)
   H+ [periplasm] + Benzaldehyde [periplasm] -> H+ [cytosol] + Benzaldehyde [cytosol]

20. L-Cysteinylglycine (Cys-Gly) transport via ABC system (periplasm)
   ATP [cytosol] + H2O [cytosol] + Cys-Gly [periplasm] -> ADP [cytosol] + Cys-Gly [cytosol] + H+ [cytosol] + Phosphate [cytosol]
   Genes: (WP_007253625.1 and WP_007255828.1 and WP_007255829.1 and WP_007255830.1 and WP_040615159.1) or (WP_007255828.1 and WP_007255829.1 and WP_007255830.1 and WP_007255831.1 and WP_040615159.1)

21. Choline transport via proton symport (periplasm)
   Choline [periplasm] + H+ [periplasm] -> Choline [cytosol] + H+ [cytosol]
   Genes: WP_083788615.1

22. CO2 transporter via diffusion (periplasm)
   CO2 [periplasm] <-> CO2 [cytosol]
   Genes: none (spontaneous)

23. D-alanine transport in via proton symport (periplasm)
   D-Alanine [periplasm] + H+ [periplasm] -> D-Alanine [cytosol] + H+ [cytosol]

24. D-arabinose transport via proton antiport (periplasm)
   H+ [periplasm] + D Arabinose [cytosol] -> H+ [cytosol] + D Arabinose [periplasm]
   Genes: WP_007255622.1

25. 1-deoxy-d-xyluose transport
   H+ [periplasm] + 1-deoxy-D-xylulose [periplasm] -> 1-deoxy-D-xylulose [cytosol] + H+ [cytosol]

26. Ethanol reversible transport via diffusion (periplasm)
   Ethanol [periplasm] <-> Ethanol [cytosol]
   Genes: none (spontaneous)

27. Fatty-acid--CoA ligase (isobutanoate transport via vectoral Co-A coupling)
   ATP [cytosol] + Coenzyme A [cytosol] + H+ [periplasm] + Isobutyrate [periplasm] -> AMP [cytosol] + H+ [cytosol] + Diphosphate [cytosol] + Isobutyryl-CoA [cytosol]

28. Enterochelin transport2 via ABC system periplasm
   ATP [cytosol] + Enterochelin [cytosol] + H2O [cytosol] -> ADP [cytosol] + H+ [cytosol] + Phosphate [cytosol] + Enterochelin [periplasm]
   Genes: WP_007254581.1

29. Fructoselysine transport via proton symport (periplasm)
   Fructoselysine [periplasm] + H+ [periplasm] -> Fructoselysine [cytosol] + H+ [cytosol]

30. Sn-glycerol-3-phosphoethanolamine transport via ABC system (periplasm)
   ATP [cytosol] + H2O [cytosol] + Sn-Glycero-3-phosphoethanolamine [periplasm] -> ADP [cytosol] + Sn-Glycero-3-phosphoethanolamine [cytosol] + H+ [cytosol] + Phosphate [cytosol]
   Genes: (WP_007256844.1 and WP_007257025.1 and WP_007257026.1 and WP_040616322.1) or (WP_007257024.1 and WP_007257025.1 and WP_007257026.1 and WP_040616322.1)

31. Sn-glycerol-3-phosphoglycerol transport via ABC system (periplasm)
   ATP [cytosol] + H2O [cytosol] + Glycerophosphoglycerol [periplasm] -> ADP [cytosol] + Glycerophosphoglycerol [cytosol] + H+ [cytosol] + Phosphate [cytosol]
   Genes: (WP_007256844.1 and WP_007257025.1 and WP_007257026.1 and WP_040616322.1) or (WP_007257024.1 and WP_007257025.1 and WP_007257026.1 and WP_040616322.1)

32. D-galacturonate transport via proton symport, reversible (periplasm)
   D-Galacturonate [periplasm] + H+ [periplasm] <-> D-Galacturonate [cytosol] + H+ [cytosol]

33. D-glucose transport via ABC system (periplasm), EC 3.6.3.17
   ATP [cytosol] + H2O [cytosol] + D-Glucose [periplasm] -> ADP [cytosol] + D-Glucose [cytosol] + H+ [cytosol] + Phosphate [cytosol]
   Genes: WP_007255939.1 and WP_007257260.1 and WP_040615179.1 and WP_040615181.1

34. D-gluconate transport via proton symport, reversible (periplasm)
   D-Gluconate [periplasm] + H+ [periplasm] <-> D-Gluconate [cytosol] + H+ [cytosol]

35. L-glutamate transport via ABC system (periplasm), EC 3.6.3.21
   ATP [cytosol] + H2O [cytosol] + L-Glutamate [periplasm] -> ADP [cytosol] + L-Glutamate [cytosol] + H+ [cytosol] + Phosphate [cytosol]
   Genes: WP_007255182.1 and WP_007255184.1 and WP_007255186.1 and WP_040615707.1

36. Glycine betaine transport via ABC system (periplasm)
   ATP [cytosol] + H2O [cytosol] + Glycine betaine [periplasm] -> ADP [cytosol] + Glycine betaine [cytosol] + H+ [cytosol] + Phosphate [cytosol]
   Genes: WP_007255274.1 and WP_007255277.1 and WP_083788494.1

37. Sn-Glycerol 2-phosphate transport via ABC system (periplasm)
   ATP [cytosol] + H2O [cytosol] + Glycerol 2-phosphate [periplasm] -> ADP [cytosol] + Glycerol 2-phosphate [cytosol] + H+ [cytosol] + Phosphate [cytosol]
   Genes: (WP_007256844.1 and WP_007257025.1 and WP_007257026.1 and WP_040616322.1) or (WP_007257024.1 and WP_007257025.1 and WP_007257026.1 and WP_040616322.1)

38. Sn-Glycerol 3-phosphate transport via ABC system (periplasm), EC 3.6.3.20
   ATP [cytosol] + H2O [cytosol] + Glycerol 3-phosphate [periplasm] -> ADP [cytosol] + Glycerol 3-phosphate [cytosol] + H+ [cytosol] + Phosphate [cytosol]
   Genes: (WP_007256844.1 and WP_007257025.1 and WP_007257026.1 and WP_040616322.1) or (WP_007257024.1 and WP_007257025.1 and WP_007257026.1 and WP_040616322.1)

39. Glycerol transport via channel (periplasm)
   Glycerol [cytosol] <-> Glycerol [periplasm]
   Genes: none (spontaneous)

40. Guanine transport in via proton symport (periplasm)
   Guanine [periplasm] + H+ [periplasm] -> Guanine [cytosol] + H+ [cytosol]
   Genes: WP_007254783.1

41. H2O transport via diffusion (periplasm)
   H2O [periplasm] <-> H2O [cytosol]
   Genes: none (spontaneous)

42. L-histidine transport via ABC system (periplasm), EC 3.6.3.21
   ATP [cytosol] + H2O [cytosol] + L-Histidine [periplasm] -> ADP [cytosol] + H+ [cytosol] + L-Histidine [cytosol] + Phosphate [cytosol]
   Genes: (WP_007253871.1 and WP_007256260.1) or (WP_007255182.1 and WP_007255184.1 and WP_007255186.1 and WP_040615707.1) or (WP_007254210.1 and WP_007254211.1 and WP_007254212.1 and WP_007254214.1 and WP_007254217.1)

43. L-isoleucine transport via ABC system (periplasm)
   ATP [cytosol] + H2O [cytosol] + L-Isoleucine [periplasm] -> ADP [cytosol] + H+ [cytosol] + L-Isoleucine [cytosol] + Phosphate [cytosol]
   Genes: (WP_007255182.1 and WP_007255184.1 and WP_007255186.1 and WP_040615707.1) or (WP_007253896.1 and WP_007256362.1 and WP_007256487.1 and WP_007256489.1 and WP_007257010.1)

44. KDO(2)-lipid IV A transport via ABC system (periplasm)
   ATP [cytosol] + H2O [cytosol] + KDO(2)-lipid IV(A) [cytosol] -> ADP [cytosol] + H+ [cytosol] + Phosphate [cytosol] + KDO(2)-lipid IV(A) [periplasm]
   Genes: WP_007256775.1

45. L-leucine transport via ABC system (periplasm)
   ATP [cytosol] + H2O [cytosol] + L-Leucine [periplasm] -> ADP [cytosol] + H+ [cytosol] + L-Leucine [cytosol] + Phosphate [cytosol]
   Genes: (WP_007253895.1 and WP_007256486.1 and WP_007256489.1 and WP_007257010.1) or (WP_007255182.1 and WP_007255184.1 and WP_007255186.1 and WP_040615707.1) or (WP_007253896.1 and WP_007256362.1 and WP_007256487.1 and WP_007256489.1 and WP_007257010.1) or (WP_007254210.1 and WP_007254211.1 and WP_007254212.1 and WP_007254214.1 and WP_007254217.1)

46. Maltose transport via ABC system (periplasm), EC 3.6.3.19
   ATP [cytosol] + H2O [cytosol] + Maltose [periplasm] -> ADP [cytosol] + H+ [cytosol] + Maltose [cytosol] + Phosphate [cytosol]
   Genes: (WP_007254949.1 and WP_007256466.1 and WP_007256467.1 and WP_007256468.1) or (WP_007256466.1 and WP_007256467.1 and WP_007256468.1 and WP_007256598.1)

47. Maltohexaose transport via ABC system (periplasm)
   ATP [cytosol] + H2O [cytosol] + Maltohexaose [periplasm] -> ADP [cytosol] + H+ [cytosol] + Maltohexaose [cytosol] + Phosphate [cytosol]
   Genes: (WP_007254949.1 and WP_007256466.1 and WP_007256467.1 and WP_007256468.1) or (WP_007256466.1 and WP_007256467.1 and WP_007256468.1 and WP_007256598.1)

48. Maltopentaose transport via ABC system (periplasm)
   ATP [cytosol] + H2O [cytosol] + Maltopentaose [periplasm] -> ADP [cytosol] + H+ [cytosol] + Maltopentaose [cytosol] + Phosphate [cytosol]
   Genes: (WP_007254949.1 and WP_007256466.1 and WP_007256467.1 and WP_007256468.1) or (WP_007256466.1 and WP_007256467.1 and WP_007256468.1 and WP_007256598.1)

49. Maltotriose transport via ABC system (periplasm), EC 3.6.3
   ATP [cytosol] + H2O [cytosol] + Maltotriose [periplasm] -> ADP [cytosol] + H+ [cytosol] + Maltotriose [cytosol] + Phosphate [cytosol]
   Genes: (WP_007254949.1 and WP_007256466.1 and WP_007256467.1 and WP_007256468.1) or (WP_007256466.1 and WP_007256467.1 and WP_007256468.1 and WP_007256598.1)

50. Maltotetraose transport via ABC system (periplasm), EC 3.6.3
   ATP [cytosol] + H2O [cytosol] + Maltotetraose [periplasm] -> ADP [cytosol] + H+ [cytosol] + Maltotetraose [cytosol] + Phosphate [cytosol]
   Genes: (WP_007254949.1 and WP_007256466.1 and WP_007256467.1 and WP_007256468.1) or (WP_007256466.1 and WP_007256467.1 and WP_007256468.1 and WP_007256598.1)

51. Methanol reversible transport via diffusion (periplasm)
   Methanol [periplasm] <-> Methanol [cytosol]
   Genes: none (spontaneous)

52. L-methionine transport via ABC system (periplasm)
   ATP [cytosol] + H2O [cytosol] + L-Methionine [periplasm] -> ADP [cytosol] + H+ [cytosol] + L-Methionine [cytosol] + Phosphate [cytosol]
   Genes: WP_007255182.1 and WP_007255184.1 and WP_007255186.1 and WP_040615707.1

53. Oxalate:Formate antiporter (periplasm)
   Formate [cytosol] + Oxalate [periplasm] <-> Oxalate [cytosol] + Formate [periplasm]

54. Phosphatidate transport via ABC system (n-C12:0, periplasm)
   ATP [cytosol] + H2O [cytosol] + 1,2-didodecanoyl-sn-glycerol 3-phosphate [cytosol] -> ADP [cytosol] + H+ [cytosol] + Phosphate [cytosol] + 1,2-didodecanoyl-sn-glycerol 3-phosphate [periplasm]
   Genes: WP_007256775.1

55. Phosphatidate transport via ABC system (n-C14:0, periplasm)
   ATP [cytosol] + H2O [cytosol] + 1,2-ditetradecanoyl-sn-glycerol 3-phosphate [cytosol] -> ADP [cytosol] + H+ [cytosol] + Phosphate [cytosol] + 1,2-ditetradecanoyl-sn-glycerol 3-phosphate [periplasm]
   Genes: WP_007256775.1

56. Phosphatidate transport via ABC system (n-C14:1, periplasm)
   ATP [cytosol] + H2O [cytosol] + 1,2-ditetradec-7-enoyl-sn-glycerol 3-phosphate [cytosol] -> ADP [cytosol] + H+ [cytosol] + Phosphate [cytosol] + 1,2-ditetradec-7-enoyl-sn-glycerol 3-phosphate [periplasm]
   Genes: WP_007256775.1

57. Phosphatidate transport via ABC system (n-C16:0, periplasm)
   ATP [cytosol] + H2O [cytosol] + 1,2-dihexadecanoyl-sn-glycerol 3-phosphate [cytosol] -> ADP [cytosol] + H+ [cytosol] + Phosphate [cytosol] + 1,2-dihexadecanoyl-sn-glycerol 3-phosphate [periplasm]
   Genes: WP_007256775.1

58. Phosphatidate transport via ABC system (n-C16:1, periplasm)
   ATP [cytosol] + H2O [cytosol] + 1,2-dihexadec-9-enoyl-sn-glycerol 3-phosphate [cytosol] -> ADP [cytosol] + H+ [cytosol] + Phosphate [cytosol] + 1,2-dihexadec-9-enoyl-sn-glycerol 3-phosphate [periplasm]
   Genes: WP_007256775.1

59. Phosphatidate transport via ABC system (n-C18:0, periplasm)
   ATP [cytosol] + H2O [cytosol] + 1,2-dioctadecanoyl-sn-glycerol 3-phosphate [cytosol] -> ADP [cytosol] + H+ [cytosol] + Phosphate [cytosol] + 1,2-dioctadecanoyl-sn-glycerol 3-phosphate [periplasm]
   Genes: WP_007256775.1

60. Phosphatidate transport via ABC system (n-C18:1, periplasm)
   ATP [cytosol] + H2O [cytosol] + 1,2-dioctadec-11-enoyl-sn-glycerol 3-phosphate [cytosol] -> ADP [cytosol] + H+ [cytosol] + Phosphate [cytosol] + 1,2-dioctadec-11-enoyl-sn-glycerol 3-phosphate [periplasm]
   Genes: WP_007256775.1

61. Phosphatidylethanolamine transport via ABC system (n-C12:0, periplasm)
   ATP [cytosol] + H2O [cytosol] + Phosphatidylethanolamine (didodecanoyl, n-C12:0) [cytosol] -> ADP [cytosol] + H+ [cytosol] + Phosphate [cytosol] + Phosphatidylethanolamine (didodecanoyl, n-C12:0) [periplasm]
   Genes: WP_007254522.1 or WP_007256775.1

62. Phosphatidylethanolamine transport via ABC system (n-C14:0, periplasm)
   ATP [cytosol] + H2O [cytosol] + Phosphatidylethanolamine (ditetradecanoyl, n-C14:0) [cytosol] -> ADP [cytosol] + H+ [cytosol] + Phosphate [cytosol] + Phosphatidylethanolamine (ditetradecanoyl, n-C14:0) [periplasm]
   Genes: WP_007256775.1

63. Phosphatidylethanolamine transport via ABC system (n-C14:1, periplasm)
   ATP [cytosol] + H2O [cytosol] + Phosphatidylethanolamine (ditetradec-7-enoyl, n-C14:1) [cytosol] -> ADP [cytosol] + H+ [cytosol] + Phosphate [cytosol] + Phosphatidylethanolamine (ditetradec-7-enoyl, n-C14:1) [periplasm]
   Genes: WP_007256775.1

64. Phosphatidylethanolamine transport via ABC system (n-C16:0, periplasm)
   ATP [cytosol] + H2O [cytosol] + Phosphatidylethanolamine (dihexadecanoyl, n-C16:0) [cytosol] -> ADP [cytosol] + H+ [cytosol] + Phosphate [cytosol] + Phosphatidylethanolamine (dihexadecanoyl, n-C16:0) [periplasm]
   Genes: WP_007254522.1 or WP_007256775.1

65. Phosphatidylethanolamine transport via ABC system (n-C16:1, periplasm)
   ATP [cytosol] + H2O [cytosol] + Phosphatidylethanolamine (dihexadec-9enoyl, n-C16:1) [cytosol] -> ADP [cytosol] + H+ [cytosol] + Phosphate [cytosol] + Phosphatidylethanolamine (dihexadec-9enoyl, n-C16:1) [periplasm]
   Genes: WP_007254522.1 or WP_007256775.1

66. Phosphatidylethanolamine transport via ABC system (n-C18:0, periplasm)
   ATP [cytosol] + H2O [cytosol] + Phosphatidylethanolamine (dioctadecanoyl, n-C18:0) [cytosol] -> ADP [cytosol] + H+ [cytosol] + Phosphate [cytosol] + Phosphatidylethanolamine (dioctadecanoyl, n-C18:0) [periplasm]
   Genes: WP_007254522.1 or WP_007256775.1

67. Phosphatidylethanolamine transport via ABC system (n-C18:1, periplasm)
   ATP [cytosol] + H2O [cytosol] + Phosphatidylethanolamine (dioctadec-11-enoyl, n-C18:1) [cytosol] -> ADP [cytosol] + H+ [cytosol] + Phosphate [cytosol] + Phosphatidylethanolamine (dioctadec-11-enoyl, n-C18:1) [periplasm]
   Genes: WP_007254522.1 or WP_007256775.1

68. Phosphatidylglycerol transport via ABC system (n-C12:0, periplasm)
   ATP [cytosol] + H2O [cytosol] + Phosphatidylglycerol (didodecanoyl, n-C12:0) [cytosol] -> ADP [cytosol] + H+ [cytosol] + Phosphate [cytosol] + Phosphatidylglycerol (didodecanoyl, n-C12:0) [periplasm]
   Genes: WP_007256775.1

69. Phosphatidylglycerol transport via ABC system (n-C14:0, periplasm)
   ATP [cytosol] + H2O [cytosol] + Phosphatidylglycerol (ditetradecanoyl, n-C14:0) [cytosol] -> ADP [cytosol] + H+ [cytosol] + Phosphate [cytosol] + Phosphatidylglycerol (ditetradecanoyl, n-C14:0) [periplasm]
   Genes: WP_007256775.1

70. Phosphatidylglycerol transport via ABC system (n-C14:1, periplasm)
   ATP [cytosol] + H2O [cytosol] + Phosphatidylglycerol (ditetradec-7-enoyl, n-C14:1) [cytosol] -> ADP [cytosol] + H+ [cytosol] + Phosphate [cytosol] + Phosphatidylglycerol (ditetradec-7-enoyl, n-C14:1) [periplasm]
   Genes: WP_007256775.1

71. Phosphatidylglycerol transport via ABC system (n-C16:0, periplasm)
   ATP [cytosol] + H2O [cytosol] + Phosphatidylglycerol (dihexadecanoyl, n-C16:0) [cytosol] -> ADP [cytosol] + H+ [cytosol] + Phosphate [cytosol] + Phosphatidylglycerol (dihexadecanoyl, n-C16:0) [periplasm]
   Genes: WP_007256775.1

72. Phosphatidylglycerol transport via ABC system (n-C16:1, periplasm)
   ATP [cytosol] + H2O [cytosol] + Phosphatidylglycerol (dihexadec-9-enoyl, n-C16:1) [cytosol] -> ADP [cytosol] + H+ [cytosol] + Phosphate [cytosol] + Phosphatidylglycerol (dihexadec-9-enoyl, n-C16:1) [periplasm]
   Genes: WP_007256775.1

73. Phosphatidylglycerol transport via ABC system (n-C18:0, periplasm)
   ATP [cytosol] + H2O [cytosol] + Phosphatidylglycerol (dioctadecanoyl, n-C18:0) [cytosol] -> ADP [cytosol] + H+ [cytosol] + Phosphate [cytosol] + Phosphatidylglycerol (dioctadecanoyl, n-C18:0) [periplasm]
   Genes: WP_007256775.1

74. Phosphatidylglycerol transport via ABC system (n-C18:1, periplasm)
   ATP [cytosol] + H2O [cytosol] + Phosphatidylglycerol (dioctadec-11-enoyl, n-C18:1) [cytosol] -> ADP [cytosol] + H+ [cytosol] + Phosphate [cytosol] + Phosphatidylglycerol (dioctadec-11-enoyl, n-C18:1) [periplasm]
   Genes: WP_007256775.1

75. Phosphatidylglycerophosphate transport via ABC system (n-C12:0, periplasm)
   ATP [cytosol] + H2O [cytosol] + Phosphatidylglycerophosphate (didodecanoyl, n-C12:0) [cytosol] -> ADP [cytosol] + H+ [cytosol] + Phosphate [cytosol] + Phosphatidylglycerophosphate (didodecanoyl, n-C12:0) [periplasm]
   Genes: WP_007254522.1 or WP_007256775.1

76. Phosphatidylglycerophosphate transport via ABC system (n-C14:0, periplasm)
   ATP [cytosol] + H2O [cytosol] + Phosphatidylglycerophosphate (ditetradecanoyl, n-C14:0) [cytosol] -> ADP [cytosol] + H+ [cytosol] + Phosphate [cytosol] + Phosphatidylglycerophosphate (ditetradecanoyl, n-C14:0) [periplasm]
   Genes: WP_007256775.1

77. Phosphatidylglycerophosphate transport via ABC system (n-C14:1, periplasm)
   ATP [cytosol] + H2O [cytosol] + Phosphatidylglycerophosphate (ditetradec-7-enoyl, n-C14:1) [cytosol] -> ADP [cytosol] + H+ [cytosol] + Phosphate [cytosol] + Phosphatidylglycerophosphate (ditetradec-7-enoyl, n-C14:1) [periplasm]
   Genes: WP_007256775.1

78. Phosphatidylglycerophosphate transport via ABC system (n-C16:0, periplasm)
   ATP [cytosol] + H2O [cytosol] + Phosphatidylglycerophosphate (dihexadecanoyl, n-C16:0) [cytosol] -> ADP [cytosol] + H+ [cytosol] + Phosphate [cytosol] + Phosphatidylglycerophosphate (dihexadecanoyl, n-C16:0) [periplasm]
   Genes: WP_007254522.1 or WP_007256775.1

79. Phosphatidylglycerophosphate transport via ABC system (n-C16:1, periplasm)
   ATP [cytosol] + H2O [cytosol] + Phosphatidylglycerophosphate (dihexadec-9-enoyl, n-C16:1) [cytosol] -> ADP [cytosol] + H+ [cytosol] + Phosphate [cytosol] + Phosphatidylglycerophosphate (dihexadec-9-enoyl, n-C16:1) [periplasm]
   Genes: WP_007254522.1 or WP_007256775.1

80. Phosphatidylglycerophosphate transport via ABC system (n-C18:0, periplasm)
   ATP [cytosol] + H2O [cytosol] + Phosphatidylglycerophosphate (dioctadecanoyl, n-C18:0) [cytosol] -> ADP [cytosol] + H+ [cytosol] + Phosphate [cytosol] + Phosphatidylglycerophosphate (dioctadecanoyl, n-C18:0) [periplasm]
   Genes: WP_007254522.1 or WP_007256775.1

81. Phosphatidylglycerophosphate transport via ABC system (n-C18:1, periplasm)
   ATP [cytosol] + H2O [cytosol] + Phosphatidylglycerophosphate (dioctadec-11-enoyl, n-C18:1) [cytosol] -> ADP [cytosol] + H+ [cytosol] + Phosphate [cytosol] + Phosphatidylglycerophosphate (dioctadec-11-enoyl, n-C18:1) [periplasm]
   Genes: WP_007254522.1 or WP_007256775.1

82. Phosphate transport in via three Na+ symporter (periplasm)
   3 Sodium [periplasm] + Phosphate [periplasm] -> 3 Sodium [cytosol] + Phosphate [cytosol]
   Genes: WP_007257088.1

83. H+/Propionate symporter (periplasm)
   H+ [periplasm] + Propionate (n-C3:0) [periplasm] -> H+ [cytosol] + Propionate (n-C3:0) [cytosol]

84. L-proline transport via ABC system (periplasm)
   ATP [cytosol] + H2O [cytosol] + L-Proline [periplasm] -> ADP [cytosol] + H+ [cytosol] + Phosphate [cytosol] + L-Proline [cytosol]
   Genes: (WP_007255274.1 and WP_007255277.1 and WP_083788494.1) or (WP_007255182.1 and WP_007255184.1 and WP_007255186.1 and WP_040615707.1) or (WP_007254210.1 and WP_007254211.1 and WP_007254212.1 and WP_007254214.1 and WP_007254217.1)

85. L-proline reversible transport via proton symport (periplasm)
   H+ [periplasm] + L-Proline [periplasm] <-> H+ [cytosol] + L-Proline [cytosol]

86. L-Prolinylglycine (Pro-Gly) transport via ABC system (periplasm)
   ATP [cytosol] + H2O [cytosol] + L-Prolinylglycine [periplasm] -> ADP [cytosol] + H+ [cytosol] + Phosphate [cytosol] + L-Prolinylglycine [cytosol]
   Genes: (WP_007253625.1 and WP_007255828.1 and WP_007255829.1 and WP_007255830.1 and WP_040615159.1) or (WP_007255828.1 and WP_007255829.1 and WP_007255830.1 and WP_007255831.1 and WP_040615159.1)

87. Putrescine transport via ABC system (periplasm), EC 3.6.3.31
   ATP [cytosol] + H2O [cytosol] + Putrescine [periplasm] -> ADP [cytosol] + H+ [cytosol] + Phosphate [cytosol] + Putrescine [cytosol]
   Genes: WP_007254974.1 or (WP_007254971.1 and WP_007254972.1 and WP_007254973.1 and WP_007254974.1)

88. D-ribose transport via ABC system (periplasm), EC 3.6.3.17
   ATP [cytosol] + H2O [cytosol] + D-Ribose [periplasm] -> ADP [cytosol] + H+ [cytosol] + Phosphate [cytosol] + D-Ribose [cytosol]
   Genes: WP_007256201.1 or (WP_007254658.1 and WP_007254659.1 and WP_007254660.1 and WP_007255366.1)

89. Salmochelin S4 transport via ABC system periplasm
   ATP [cytosol] + H2O [cytosol] + Salmochelin-S4 [cytosol] -> ADP [cytosol] + H+ [cytosol] + Phosphate [cytosol] + Salmochelin-S4 [periplasm]
   Genes: WP_007254581.1

90. Spermidine transport via ABC system (periplasm), EC 3.6.3.31
   ATP [cytosol] + H2O [cytosol] + Spermidine [periplasm] -> ADP [cytosol] + H+ [cytosol] + Phosphate [cytosol] + Spermidine [cytosol]
   Genes: WP_007254971.1 and WP_007254972.1 and WP_007254973.1 and WP_007254974.1

91. UHBZ1t LPAREN pp RPAREN
   H+ [periplasm] + 4-Hydroxybenzoate [periplasm] <-> 4-Hydroxybenzoate [cytosol] + H+ [cytosol]

92. Urea transport via facilitate diffusion (periplasm)
   Urea [periplasm] <-> Urea [cytosol]

93. L-valine transport via ABC system (periplasm)
   ATP [cytosol] + H2O [cytosol] + L-Valine [periplasm] -> ADP [cytosol] + H+ [cytosol] + Phosphate [cytosol] + L-Valine [cytosol]
   Genes: (WP_007255182.1 and WP_007255184.1 and WP_007255186.1 and WP_040615707.1) or (WP_007253896.1 and WP_007256362.1 and WP_007256487.1 and WP_007256489.1 and WP_007257010.1)

94. Xanthine transport in via proton symport (periplasm)
   H+ [periplasm] + Xanthine [periplasm] -> H+ [cytosol] + Xanthine [cytosol]
   Genes: WP_007254783.1

95. Xanthine reversible transport (periplasm)
   Xanthine [periplasm] <-> Xanthine [cytosol]

96. D-xylose transport via ABC system (periplasm)
   ATP [cytosol] + H2O [cytosol] + D-Xylose [periplasm] -> ADP [cytosol] + H+ [cytosol] + Phosphate [cytosol] + D-Xylose [cytosol]
   Genes: (WP_007254511.1 and WP_007254512.1 and WP_007255123.1) or (WP_007254511.1 and WP_007254512.1 and WP_007257152.1)

97. L-arginine transport via ABC system (periplasm), EC 3.6.3.21
   ATP [cytosol] + H2O [cytosol] + L-Arginine [periplasm] -> ADP [cytosol] + L-Arginine [cytosol] + H+ [cytosol] + Phosphate [cytosol]
   Genes: (WP_007253871.1 and WP_007256260.1) or (WP_007255182.1 and WP_007255184.1 and WP_007255186.1 and WP_040615707.1)

98. L-arginine transport out via proton antiport (cytoplasm to periplasm)
   L-Arginine [cytosol] + H+ [periplasm] -> H+ [cytosol] + L-Arginine [periplasm]
   Genes: WP_007254907.1

99. L-cysteine uptake via ABC system (periplasm), EC 3.6.3.21
   ATP [cytosol] + H2O [cytosol] + L-Cysteine [periplasm] -> ADP [cytosol] + L-Cysteine [cytosol] + H+ [cytosol] + Phosphate [cytosol]

100. L-cysteine export via facilitated transport
   L-Cysteine [cytosol] -> L-Cysteine [periplasm]
   Genes: WP_007253864.1 or WP_007254028.1

101. Glutathione export via ABC system (cytoplasm to periplasm)
   ATP [cytosol] + Reduced glutathione [cytosol] + H2O [cytosol] -> ADP [cytosol] + H+ [cytosol] + Phosphate [cytosol] + Reduced glutathione [periplasm]

102. Reduced glutathione via ABC system (periplasm)
   ATP [cytosol] + H2O [cytosol] + Reduced glutathione [periplasm] -> ADP [cytosol] + Reduced glutathione [cytosol] + H+ [cytosol] + Phosphate [cytosol]
   Genes: (WP_007253627.1 and WP_007254342.1 and WP_007254343.1 and WP_007255298.1) or (WP_007253627.1 and WP_007254343.1 and WP_007255297.1 and WP_007255298.1)

103. Indole transport via proton symport, irreversible (periplasm)
   H+ [cytosol] + Indole [cytosol] -> H+ [periplasm] + Indole [periplasm]
   Genes: WP_007254005.1 or (WP_007254004.1 and WP_007254005.1 and WP_007256677.1)

104. Indole transport via proton symport, reversible (periplasm)
   H+ [periplasm] + Indole [periplasm] <-> H+ [cytosol] + Indole [cytosol]

105. L-lysine transport via ABC system (periplasm), EC 3.6.3.21
   ATP [cytosol] + H2O [cytosol] + L-Lysine [periplasm] -> ADP [cytosol] + H+ [cytosol] + L-Lysine [cytosol] + Phosphate [cytosol]
   Genes: WP_007253871.1 and WP_007256260.1

106. L-lysine transport out via proton antiport (cytoplasm to periplasm)
   L-Lysine [cytosol] + H+ [periplasm] -> H+ [cytosol] + L-Lysine [periplasm]
   Genes: WP_007254907.1 or WP_007256936.1

107. Melibiose transport in via symport (periplasm)
   H+ [periplasm] + Melibiose [periplasm] -> H+ [cytosol] + Melibiose [cytosol]
   Genes: WP_007254697.1

108. Melibiose transport in via antiport (periplasm)
   Melibiose [cytosol] + H+ [periplasm] -> H+ [cytosol] + Melibiose [periplasm]

109. L-threonine transport via ABC system (periplasm)
   ATP [cytosol] + H2O [cytosol] + L-Threonine [periplasm] -> ADP [cytosol] + H+ [cytosol] + Phosphate [cytosol] + L-Threonine [cytosol]
   Genes: WP_007253896.1 and WP_007256362.1 and WP_007256487.1 and WP_007256489.1 and WP_007257010.1

110. L-threonine efflux transport via proton antiport (periplasm)
   L-Threonine [cytosol] + H+ [periplasm] -> H+ [cytosol] + L-Threonine [periplasm]
   Genes: WP_007254263.1

Genes: WP_007254949.1, WP_007256466.1, WP_007256467.1, WP_007256468.1, WP_007256598.1, WP_050769111.1, WP_007254783.1, WP_007253625.1, WP_007255828.1, WP_007255829.1, WP_007255830.1, WP_040615159.1, WP_007254342.1, WP_007255295.1, WP_007255298.1, WP_007257207.1, WP_050769159.1, WP_007257208.1, WP_007255831.1, WP_007253871.1, WP_007256260.1, WP_007255182.1, WP_007255184.1, WP_007255186.1, WP_040615707.1, WP_007254907.1, WP_083788615.1, WP_007253864.1, WP_007254028.1, WP_007255622.1, WP_007254581.1, WP_007256844.1, WP_007257025.1, WP_007257026.1, WP_040616322.1, WP_007257024.1, WP_007255939.1, WP_007257260.1, WP_040615179.1, WP_040615181.1, WP_007255274.1, WP_007255277.1, WP_083788494.1, WP_007253627.1, WP_007254343.1, WP_007255297.1, WP_007254210.1, WP_007254211.1, WP_007254212.1, WP_007254214.1, WP_007254217.1, WP_007253896.1, WP_007256362.1, WP_007256487.1, WP_007256489.1, WP_007257010.1, WP_007254005.1, WP_007254004.1, WP_007256677.1, WP_007256775.1, WP_007253895.1, WP_007256486.1, WP_007256936.1, WP_007254697.1, WP_007254522.1, WP_007257088.1, WP_007254974.1, WP_007254971.1, WP_007254972.1, WP_007254973.1, WP_007256201.1, WP_007254658.1, WP_007254659.1, WP_007254660.1, WP_007255366.1, WP_007254263.1, WP_007254511.1, WP_007254512.1, WP_007255123.1, WP_007257152.1